L-histidine biosynthesis

Organism: Zea mays P39
Source: MaizeGDB_E2P2_P39 E2P2 pathway table (computationally predicted pathway/genome database)

Identifier: HISTSYN-PWY
Pathway class: L-histidine Biosynthesis
Linked pathways: 5-amino-1-(5-phospho-D-ribosyl)imidazole-4-carboxamide -> Inosine-5'-phosphate Biosynthesis; 5-phospho-α-D-ribose 1-diphosphate -> PRPP biosynthesis
Evidence in the reference record: experimental

Summary (from the reference record of this pathway):
The pathway in plants is essentially the same as that operating in microorganisms. However, there are a few noteworthy differences between the plant enzymes and the microbial enzymes: 1) the second and third steps are catalyzed by a single bifunctional enzyme in plants. 2) the fifth step, conversion of phosphoribulosylformimino-AICAR-phosphate (BBM III) to D-erythro-1-(imidazol-4-yl)-glycerol 3-phosphate (IGP) and 5-amino-1-(5-phospho-D-ribosyl)imidazole-4-carboxamide (AICAR), requires two catalytic functions, including the transfer of an amide from L-glutamine, and a cyclization reaction. In prokaryotes, these two catalytic activities are encoded by two genes whose proteins form a complex. In yeast and plants, this conversion is catalyzed by a bifunctional enzyme. 3) like the yeast enzyme but unlike the E. coli enzyme, the plant imidazoleglycerol-phosphate dehydratase is a monofunctional enzyme lacking the histidinol phosphatase activity. In all organisms operating the pathway, the enzyme catalyzing the first step is feedback-inhibited by L-histidine. In plants, the entire pathway is located inside the chloroplast. Plant histidine biosynthesis has been recently reviewed in [PMID 16547652]. The overall level of histidine present in Arabidopsis plants seems to be controlled by the activity of the first enzyme in the pathway because overexpression of either AT1G58080 or AT1G09795 increases the total free histidine content measured in the rosette leaves of Arabidopsis plants. Meanwhile, overexpression of seven downstream genes in the pathway fails to increase the histidine levels [PMID 19486323].

Steps:
1. ATP + 5-phospho-α-D-ribose 1-diphosphate <=> 1-(5-phospho-β-D-ribosyl)-ATP + diphosphate (EC 2.4.2.17; ATPPHOSPHORIBOSYLTRANS-RXN)
   enzyme: ATP phosphoribosyltransferase, encoded by Zm00040ab337190
2. 1-(5-phospho-β-D-ribosyl)-ATP + H2O => 1-(5-phospho-β-D-ribosyl)-AMP + diphosphate + H+ (EC 3.6.1.31; HISTPRATPHYD-RXN)
   enzyme: phosphoribosyl-ATP diphosphatase, encoded by Zm00040ab354290
3. 1-(5-phospho-β-D-ribosyl)-AMP + H2O => 1-(5-phospho-β-D-ribosyl)-5-[(5-phosphoribosylamino)methylideneamino]imidazole-4-carboxamide (EC 3.5.4.19; HISTCYCLOHYD-RXN)
   enzyme: phosphoribosyl-AMP cyclohydrolase, encoded by Zm00040ab354290
4. 1-(5-phospho-β-D-ribosyl)-5-[(5-phosphoribosylamino)methylideneamino]imidazole-4-carboxamide => phosphoribulosylformimino-AICAR-phosphate (EC 5.3.1.16; PRIBFAICARPISOM-RXN)
   enzyme: 1-(5-phosphoribosyl)-5-[(5-phosphoribosylamino)methylideneamino]imidazole-4-carboxamide isomerase, encoded by Zm00040ab021380, Zm00040ab306180
5. phosphoribulosylformimino-AICAR-phosphate + L-glutamine => H+ + L-glutamate + D-erythro-1-(imidazol-4-yl)-glycerol 3-phosphate + 5-amino-1-(5-phospho-D-ribosyl)imidazole-4-carboxamide (EC 4.3.2.10; GLUTAMIDOTRANS-RXN)
   no enzyme is linked to this step in the database
6. D-erythro-1-(imidazol-4-yl)-glycerol 3-phosphate => 3-(imidazol-4-yl)-2-oxopropyl phosphate + H2O (EC 4.2.1.19; IMIDPHOSDEHYD-RXN)
   enzyme: imidazoleglycerol-phosphate dehydratase, encoded by Zm00040ab075110
7. 3-(imidazol-4-yl)-2-oxopropyl phosphate + L-glutamate <=> L-histidinol phosphate + 2-oxoglutarate (EC 2.6.1.9; HISTAMINOTRANS-RXN)
   enzyme: histidinol-phosphate transaminase, encoded by Zm00040ab269300
8. L-histidinol phosphate + H2O => histidinol + phosphate (EC 3.1.3.15; HISTIDPHOS-RXN; location: periplasm (sensu Gram-negative Bacteria), cytosol)
   enzyme: histidinol-phosphatase, encoded by Zm00040ab354900
9. histidinol + NAD+ <=> H+ + histidinal + NADH (EC 1.1.1.23; HISTOLDEHYD-RXN)
   no enzyme is linked to this step in the database
10. histidinal + NAD+ + H2O => 2 H+ + L-histidine + NADH (EC 1.1.1.23; HISTALDEHYD-RXN)
   no enzyme is linked to this step in the database

Genes (7): Zm00040ab337190, Zm00040ab354290, Zm00040ab021380, Zm00040ab306180, Zm00040ab075110, Zm00040ab269300, Zm00040ab354900
